Organism: Salegentibacter salegens. Proteins placed by automatic annotation (unreviewed entries).

Sub-pathway: acetyl-CoA from acetate
Step 1 of 2: acetate kinase (EC 2.7.2.1). Genes: ackA (SAMN05878281_0971, A0A1M7JHP0)
  acetate + ATP = acetyl phosphate + ADP [RHEA:11352]
Step 2 of 2: phosphate acetyltransferase (EC 2.3.1.8). Genes: SAMN05878281_0972 (A0A1M7JHF1)
  acetyl-CoA + phosphate = acetyl phosphate + CoA [RHEA:19521]

Pathway: acetyl-CoA biosynthesis (metabolic intermediate biosynthesis) in Salegentibacter salegens.
